# Quorum sensing - Mesomycoplasma hyorhinis HUB-1
KEGG pathway mhr02024
Organism: Mesomycoplasma hyorhinis HUB-1 (Prokaryotes > Bacteria > Mycoplasmatota > Mesomycoplasma)
Projected from a reference pathway through KEGG orthologs, so not all of it need apply to this organism.
Class: Cellular Processes > Cellular community - prokaryotes

Genes:
MHR_0357: Lipoprotein [K15580]
oppB (MHR_0362): Oligopeptide transport system permease protein [K15581]
oppB (MHR_0638): Oligopeptide ABC transporter permease protein [K15581]
oppC (MHR_0361): Oligopeptide transport system permease protein [K15582]
oppC (MHR_0637): Oligopeptide transport system permease protein [K15582]
oppD (MHR_0360): Oligopeptide transport system permease protein [K15583]
oppD (MHR_0636): Oligopeptide ABC transporter ATP binding prote [K15583]
oppF (MHR_0359): Oligopeptide transport system permease protein [K10823]
oppF (MHR_0635): Oligopeptide transport system permease protein [K10823]
oxaA (MHR_0679): Membrane protein oxaA [K03217]
secD (MHR_0143): Protein-export membrane protein [K12257]
MHR_0464: Preprotein translocase, SecG subunit [K03075]
secY (MHR_0383): Preprotein translocase SecY subunit [K03076]
secA (MHR_0567): Protein translocase subunit secA [K03070; EC 7.4.2.8]
ftsY (MHR_0084): Cell division protein ftsY [K03110]
ffh (MHR_0411): Signal recognition particle protein [K03106; EC 3.6.5.4]
